MapMan bin: Chromatin organisation > DNA methylation > cytosine methylation reader activities > methylation reader (MBD1-4/12)
Species: Allium sativum
Database: MapMan bin assignment (PLAZA 5.0)
Identifier: 12.5.4.1
Parent bin: Chromatin organisation > DNA methylation > cytosine methylation reader activities

Genes assigned to this bin (10):
Asa1G00862, Asa8G00268, Asa7G00598, Asa8G00985, Asa3G01041, Asa3G03280, Asa1G03945, Asa7G05916, Asa0G01168, Asa7G05918
